Organism: Rattus norvegicus (translated from human by orthology)
Evidence: text mining, prediction, high-throughput screens or automatic expansion of pathway diagrams; not curated as such by hand

Text-mined or predicted regulation:
1. Phosphorylation at Ser99 by Cdk2 [KEA; PMID 17570479]; Mapk8 [KEA; PMID 17570479]

Target: Topors
Identifier: D3ZZE0